Pathway: Phosphotransferase system (PTS) - Dechloromonas sp. HYN0024
KEGG pathway dey02060
Organism: Dechloromonas sp. HYN0024 (Prokaryotes > Bacteria > Betaproteobacteria > Dechloromonas)
Genes are placed on KEGG's reference pathway by orthology. The organism may not use every step.
Class: Environmental Information Processing > Membrane transport

[Interactions and regulation (reference wiring, genes placed by orthology)]
Key: -> activation, -| inhibition, => induced expression, =| repressed expression, --- binding, -+- dissociation, ..> indirect effect, -/- lost interaction, ... state change.
ptsP -> HYN24_15150 [ptsH] (phosphorylation)
HYN24_15150 [ptsH] -> HYN24_15145 [manXa] (phosphorylation)
HYN24_15145 [manXa] is linked to D-Mannose 6-phosphate (relation type not given)
D-Mannose is linked to HYN24_15145 [manXa] (relation type not given)
Nitrogen is linked to ptsN (relation type not given)

[Genes]
ptsP (HYN24_15155): phosphoenolpyruvate--protein phosphotransferase [K08483; EC 2.7.3.9]
HYN24_15150: HPr family phosphocarrier protein [K02784]
HYN24_15145: PTS fructose transporter subunit IIA [K02793; EC 2.7.1.191]
ptsN (HYN24_15450): PTS IIA-like nitrogen-regulatory protein PtsN [K02806; EC 2.7.1.-]
